Sulfur metabolism - Halothiobacillus neapolitanus
KEGG pathway hna00920
Organism: Halothiobacillus neapolitanus (Prokaryotes > Bacteria > other Gammaproteobacteria > Halothiobacillus)
Derived from the reference map by orthology, which does not show that the pathway is active here.
Class: Metabolism > Energy metabolism

[Reactions]
* Sulfate <=> Adenylyl sulfate. ATP + Sulfate <=> Diphosphate + Adenylyl sulfate (R00529, EC 2.7.7.4). Catalysed by sulfate adenylyltransferase subunit 1: Hneap_1498; sulfate adenylyltransferase subunit 2: Hneap_1497.
* Adenylyl sulfate => 3'-Phosphoadenylyl sulfate. ATP + Adenylyl sulfate <=> ADP + 3'-Phosphoadenylyl sulfate (R00509, EC 2.7.1.25). Catalysed by adenylylsulfate kinase: Hneap_1500.
* Sulfite <=> Hydrogen sulfide. Hydrogen sulfide + 3 NADP+ + 3 H2O <=> Sulfite + 3 NADPH + 3 H+ (R00858, EC 1.8.1.2). Catalysed by sulfite reductase (NADPH) flavoprotein alpha-component: Hneap_0578.
* L-Serine => O-Acetyl-L-serine. L-Serine + Acetyl-CoA <=> O-Acetyl-L-serine + CoA (R00586, EC 2.3.1.30). Catalysed by serine O-acetyltransferase: Hneap_2188.
* Thiosulfate => Sulfate. Thiosulfate + 5 H2O + 8 Ferricytochrome c <=> 2 Sulfate + 8 Ferrocytochrome c + 10 H+ (R10151). Catalysed by L-cysteine S-thiosulfotransferase: Hneap_1908; L-cysteine S-thiosulfotransferase: Hneap_1907; S-sulfosulfanyl-L-cysteine sulfohydrolase: Hneap_1916; sulfane dehydrogenase subunit SoxC: Hneap_0587; sulfur-oxidizing protein SoxY: Hneap_2072; sulfur-oxidizing protein SoxZ: Hneap_2073; S-disulfanyl-L-cysteine oxidoreductase SoxD: Hneap_0586.
* Hydrogen sulfide => Sulfur. Hydrogen sulfide + 2 Ferricytochrome c <=> Sulfur + 2 Ferrocytochrome c + 2 H+ (R09499, EC 1.8.2.3). Catalysed by sulfide dehydrogenase [flavocytochrome c] flavoprotein chain: Hneap_1845; cytochrome subunit of sulfide dehydrogenase: Hneap_1844.
* 3'-Phosphoadenylyl sulfate => Adenylyl sulfate. 3'-Phosphoadenylyl sulfate + H2O <=> Adenylyl sulfate + Orthophosphate (R00508, EC 3.1.3.7). Catalysed by 3'(2'), 5'-bisphosphate nucleotidase: Hneap_0525, Hneap_1501.
* O-Succinyl-L-homoserine + Hydrogen sulfide => Succinate + L-Homocysteine. O-Succinyl-L-homoserine + Hydrogen sulfide <=> L-Homocysteine + Succinate (R01288, EC 2.5.1.-). Catalysed by O-succinylhomoserine sulfhydrylase: Hneap_1511.
* Hydrogen sulfide => Polysulfide. n Hydrogen sulfide + n Quinone <=> Polysulfide + n Hydroquinone (R10152, EC 1.8.5.4). Catalysed by sulfide:quinone oxidoreductase: Hneap_0596, Hneap_1221, Hneap_0298.
* Thiosulfate => Sulfite. Thiosulfate + Cyanide ion <=> Sulfite + Thiocyanate (R01931, EC 2.8.1.1). Catalysed by thiosulfate/3-mercaptopyruvate sulfurtransferase: Hneap_0560, Hneap_1565, Hneap_2209, Hneap_0198.
* Sulfur => Hydrogen sulfide + Sulfite. 4 Sulfur + 4 H2O + Oxygen <=> 2 Hydrogen sulfide + 2 Sulfite (R07365, EC 1.13.11.55). Catalysed by sulfur oxygenase/reductase: Hneap_1222.
* L-Homoserine => O-Succinyl-L-homoserine. Succinyl-CoA + L-Homoserine <=> CoA + O-Succinyl-L-homoserine (R01777, EC 2.3.1.46). Catalysed by homoserine O-acetyltransferase/O-succinyltransferase: Hneap_1837, Hneap_1589.

[Modules complete in this genome]
* Sulfur oxidation, SOX system, thiosulfate => sulfate (M00595)
* Sulfide oxidation, sulfide => sulfur (M00985)
